Organism: Atlantisia rogersi. Proteins placed by automatic annotation (unreviewed entries).

Sub-pathway: D-fructose 6-phosphate from N-acetylneuraminate
Step 4 of 5: N-acetylglucosamine-6-phosphate deacetylase (EC 3.5.1.25). Genes: Amdhd2 (ATLROG_R05268, A0A7L3W8T0)
  N-acetyl-D-glucosamine 6-phosphate + H2O = D-glucosamine 6-phosphate + acetate [RHEA:22936]

Pathway: N-acetylneuraminate degradation (amino-sugar metabolism) in Atlantisia rogersi.
